Organism: Dokdonia sinensis. Proteins placed by automatic annotation (unreviewed entries).

Other members. Genes: fahA (EAX61_11660, A0A3M0FY02)

Pathway: L-phenylalanine degradation (amino-acid degradation) in Dokdonia sinensis.
